# Aminobenzoate degradation - Costertonia aggregata
KEGG pathway cagg00627
Organism: Costertonia aggregata (Prokaryotes > Bacteria > Bacteroidota > Costertonia)
Projected from a reference pathway through KEGG orthologs, so not all of it need apply to this organism.
Class: Metabolism > Xenobiotics biodegradation and metabolism

Reactions
Benzonitrile => Benzoate. Benzonitrile + 2 H2O <=> Benzoate + Ammonia (R05591, EC 3.5.5.1). Catalysed by nitrilase: HYG79_10465.
Benzamide => Benzoate. Benzamide + H2O <=> Benzoate + Ammonia (R05590, EC 3.5.1.4). Catalysed by amidase: HYG79_02085.
